Organism: Pterocles gutturalis. Proteins placed by automatic annotation (unreviewed entries).

Member: non-specific serine/threonine protein kinase (EC 2.7.11.1). Genes: N339_05871 (A0A093C6B0)
  L-seryl-[protein] + ATP = O-phospho-L-seryl-[protein] + ADP + H(+) [RHEA:17989]
  L-threonyl-[protein] + ATP = O-phospho-L-threonyl-[protein] + ADP + H(+) [RHEA:46608]
Member: small monomeric GTPase (EC 3.6.5.2). Genes: N339_06282 (A0A093BT55)
  GTP + H2O = GDP + phosphate + H(+) [RHEA:19669]
Other members. Genes: N339_08669 (A0A093BHT3), N339_01626 (A0A093BMD0), N339_11896 (A0A093BND4), N339_02193 (A0A093BQZ4), N339_03353 (A0A093BR44), N339_07199 (A0A093BRJ6), N339_11554 (A0A093BSD3), N339_00572 (A0A093BTW4), N339_07410 (A0A093BTW6), N339_10539 (A0A093BVX8), N339_04132 (A0A093BXL5), N339_05439 (A0A093BXZ2), N339_12459 (A0A093BYS8), N339_02832 (A0A093BZQ9), N339_08922 (A0A093C020), N339_07995 (A0A093C0A3), N339_02158 (A0A093C1S6), N339_01482 (A0A093C1U9), N339_03867 (A0A093C2E9), N339_01389 (A0A093C3Y8), N339_02613 (A0A093CA43), N339_09306 (A0A093CBJ6), N339_11771 (A0A093CC20), N339_03554 (A0A093CCT4), N339_00709 (A0A093CE00), N339_03255 (A0A093CEC3), N339_03181 (A0A093CEH1), N339_02329 (A0A093CEK1), N339_07375 (A0A093CFD7), N339_04370 (A0A093CGY5), N339_01289 (A0A093CI58), N339_01621 (A0A093CI86), N339_07927 (A0A093CJ93), N339_09022 (A0A093CJK1), N339_11965 (A0A093CJT6), N339_07764 (A0A093CK43), N339_12078 (A0A093CKB3), N339_06569 (A0A093CKU0), N339_07667 (A0A093CL69), N339_10558 (A0A093CLI0), N339_10874 (A0A093CLY3), N339_08426 (A0A093CNE2), N339_12794 (A0A093CP04), N339_01181 (A0A093CPK7), N339_03888 (A0A093CPQ5), N339_12109 (A0A093CTQ9), N339_07281 (A0A093CUF1), N339_03751 (A0A093CUH3), N339_07195 (A0A093CWZ9), N339_02451 (A0A093CY38), N339_03047 (A0A093DMN3), N339_04339 (A0A093DMS4), N339_07889 (A0A093DN25), N339_01629 (A0A093DT13), N339_07558 (A0A093DW08), N339_03582 (A0A093DZU7), N339_05590 (A0A093E6M3), N339_10807 (A0A093EF36), N339_12052 (A0A093EHI2), N339_08547 (A0A093EIY9), N339_09021 (A0A093EL09), N339_06777 (A0A093ELI8), N339_02130 (A0A093EPI4), N339_01704 (A0A093ERI9)

Pathway: protein ubiquitination (protein modification) in Pterocles gutturalis.
